Lipoprotein biosynthesis (N-acyl transfer) in Cellulomonas shaoxiangyii

Class: Protein modification. Proteins placed by automatic annotation (unreviewed entries).

Member: apolipoprotein N-acyltransferase (EC 2.3.1.269). Genes: lnt (E5225_08545, A0A4P7SM00)
  N-terminal S-1,2-diacyl-sn-glyceryl-L-cysteinyl-[lipoprotein] + a glycerophospholipid = N-acyl-S-1,2-diacyl-sn-glyceryl-L-cysteinyl-[lipoprotein] + a 2-acyl-sn-glycero-3-phospholipid + H(+) [RHEA:48228]
